Slc22a2
Organism: Rattus norvegicus (translated from human by orthology)
Identifier: A0A0G2JSP9

Regulation collected from pathway and interaction resources:
- A0A0G2JSI8 induces transcription of Slc22a2 [TFactS; PMID 16550473]